One subsystem of EMBL GEMs Gemella asaccharolytica KA00071, a genome-scale metabolic model of Gemella asaccharolytica KA00071: 9 reactions.
The model file names no subsystems; reactions are grouped by the subsystem or pathway that their identifiers have in BiGG, VMH, KEGG or MetaCyc, so a group may be only a fragment of its pathway.

1. FASm220
   3 H+ + (S)-Methylmalonyl-CoA + 2 NADPH + Arachidic acid -> CO2 + CoA + H2O + 2 NADP+ + Methyl behenic acid  (cytosol)

2. FASm240
   3 H+ + (S)-Methylmalonyl-CoA + 2 NADPH + Methyl behenic acid -> CO2 + CoA + H2O + 2 NADP+ + Dimethyl lignoceric acid  (cytosol)

3. FASm260
   3 H+ + (S)-Methylmalonyl-CoA + 2 NADPH + Dimethyl lignoceric acid -> CO2 + CoA + H2O + 2 NADP+ + Tri-methyl hexacosanoate  (cytosol)

4. FASm280
   3 H+ + (S)-Methylmalonyl-CoA + 2 NADPH + Tri-methyl hexacosanoate -> CO2 + CoA + H2O + 2 NADP+ + Tetra-methyl octacosanoate  (cytosol)

5. PDIMAS
   2 H+ + 2 Tetra-methyl octacosanoate + Phthiocerol A -> 2 H2O + Phthiocerol dimycocerosate A (Mtb)  (cytosol)

6. PREPTHS
   14 H+ + 2 Malonyl-CoA + 2 (S)-Methylmalonyl-CoA + 10 NADPH + Eicosanoyl-ACP (n-C20:0) -> 2 CO2 + 4 CoA + 5 H2O + 10 NADP+ + Phthiocerol precursor bound ACP  (cytosol)

7. PREPHACPH
   H2O + Phthiocerol precursor bound ACP -> Acyl carrier protein + H+ + Phthiocerol precursor  (cytosol)

8. PHTHDLS
   H+ + Phthiocerol precursor -> CO2 + Phthiodolone  (cytosol)

9. PHTHS
   S-Adenosyl-L-methionine + NADPH + Phthiodolone -> S-Adenosyl-L-homocysteine + NADP+ + Phthiocerol A  (cytosol)

Subsystem: Membrane Metabolism